A KEGG organism pathway
Organism: Acididesulfobacillus acetoxydans (Prokaryotes > Bacteria > Clostridia > Acididesulfobacillus)
Projected from a reference pathway through KEGG orthologs, so not all of it need apply to this organism.

Reaction sequence 1
1) L-Aspartate => 4-Phospho-L-aspartate. ATP + L-Aspartate <=> ADP + 4-Phospho-L-aspartate (R00480, EC 2.7.2.4). Catalysed by aspartate kinase: DEACI_2486, DEACI_2823, DEACI_3200.
2) 4-Phospho-L-aspartate => L-Aspartate 4-semialdehyde. L-Aspartate 4-semialdehyde + Orthophosphate + NADP+ <=> 4-Phospho-L-aspartate + NADPH + H+ (R02291, EC 1.2.1.11). Catalysed by aspartate-semialdehyde dehydrogenase: DEACI_3201.
3) L-Aspartate 4-semialdehyde <=> L-Homoserine. L-Homoserine + NAD+ <=> L-Aspartate 4-semialdehyde + NADH + H+ (R01773, EC 1.1.1.3). Catalysed by homoserine dehydrogenase: DEACI_2328, DEACI_4103. Alternatively: L-Homoserine + NADP+ <=> L-Aspartate 4-semialdehyde + NADPH + H+ (R01775, EC 1.1.1.3). Catalysed by homoserine dehydrogenase: DEACI_2328, DEACI_4103.
4) L-Homoserine => O-Phospho-L-homoserine. ATP + L-Homoserine <=> ADP + O-Phospho-L-homoserine (R01771, EC 2.7.1.39). Catalysed by homoserine kinase: DEACI_2327.
5) O-Phospho-L-homoserine => L-Threonine. O-Phospho-L-homoserine + H2O <=> L-Threonine + Orthophosphate (R01466, EC 4.2.3.1). Catalysed by threonine synthase: DEACI_1727, DEACI_3815.

Reaction sequence 2
1) Choline => Betaine aldehyde. Choline + NAD+ <=> Betaine aldehyde + NADH + H+ (R08557, EC 1.1.1.1). Catalysed by choline dehydrogenase: DEACI_1273. Alternatively: Choline + NADP+ <=> Betaine aldehyde + NADPH + H+ (R08558, EC 1.1.1.1). Catalysed by choline dehydrogenase: DEACI_1273.
2) Betaine aldehyde => Betaine. Betaine aldehyde + NAD+ + H2O <=> Betaine + NADH + 2 H+ (R02565, EC 1.2.1.8). Catalysed by betaine-aldehyde dehydrogenase: DEACI_4215, DEACI_1276. Alternatively: Betaine aldehyde + NADP+ + H2O <=> Betaine + NADPH + 2 H+ (R02566, EC 1.2.1.8). Catalysed by betaine-aldehyde dehydrogenase: DEACI_4215, DEACI_1276.

Reaction sequence 3
1) Glycine + Lipoylprotein <=> [Protein]-S8-aminomethyldihydrolipoyllysine + CO2 (R03425, EC 1.4.4.2). Catalysed by glycine cleavage system P protein (glycine dehydrogenase) subunit 1: DEACI_3685; glycine cleavage system P protein (glycine dehydrogenase) subunit 2: DEACI_3684.
2) [Protein]-S8-aminomethyldihydrolipoyllysine + Tetrahydrofolate <=> Dihydrolipoylprotein + 5,10-Methylenetetrahydrofolate + Ammonia (R04125, EC 2.1.2.10). Catalysed by glycine cleavage system T protein (aminomethyltransferase): DEACI_3687.
3) Dihydrolipoylprotein => Lipoylprotein. Dihydrolipoylprotein + NAD+ <=> Lipoylprotein + NADH + H+ (R03815, EC 1.8.1.4). Catalysed by dihydrolipoyl dehydrogenase: DEACI_3728.
4) From the substrate of step 2: Glycine + Tetrahydrofolate => Ammonia + 5,10-Methylenetetrahydrofolate. Glycine + Tetrahydrofolate + NAD+ <=> 5,10-Methylenetetrahydrofolate + Ammonia + CO2 + NADH + H+ (R01221, EC 1.4.1.27). Catalysed by glycine cleavage system P protein (glycine dehydrogenase) subunit 1: DEACI_3685; glycine cleavage system P protein (glycine dehydrogenase) subunit 2: DEACI_3684; dihydrolipoyl dehydrogenase: DEACI_3728; glycine cleavage system T protein (aminomethyltransferase): DEACI_3687; glycine cleavage system H protein: DEACI_3686.

Reaction sequence 4 (genes listed for only part of it)
1) 3-Phospho-D-glycerate <=> 3-Phosphonooxypyruvate. 3-Phospho-D-glycerate + NAD+ <=> 3-Phosphonooxypyruvate + NADH + H+ (R01513, EC 1.1.1.95). Catalysed by D-3-phosphoglycerate dehydrogenase / 2-oxoglutarate reductase: DEACI_0272.
2) 3-Phosphonooxypyruvate <=> O-Phospho-L-serine. O-Phospho-L-serine + 2-Oxoglutarate <=> 3-Phosphonooxypyruvate + L-Glutamate (R04173, EC 2.6.1.52). Catalysed by phosphoserine aminotransferase: DEACI_0273.
3) O-Phospho-L-serine => L-Serine. Reaction R00582. No gene is listed for this step.

Further reactions
- Glycine <=> L-Serine. 5,10-Methylenetetrahydrofolate + Glycine + H2O <=> Tetrahydrofolate + L-Serine (R00945, EC 2.1.2.1). Catalysed by glycine hydroxymethyltransferase: DEACI_0366.
- L-Serine => Pyruvate. L-Serine <=> Pyruvate + Ammonia (R00220, EC 4.3.1.17, 4.3.1.19). Catalysed by L-serine dehydratase: DEACI_3422, DEACI_3423; threonine dehydratase: DEACI_0163.
- L-Threonine <=> Glycine. L-Threonine <=> Glycine + Acetaldehyde (R00751, EC 4.1.2.48). Catalysed by threonine aldolase: DEACI_3103.
- Betaine => N,N-Dimethylglycine. Betaine + Co(I) corrinoid protein <=> N,N-Dimethylglycine + Methyl-Co(III) corrinoid protein (R12787, EC 2.1.1.376). Catalysed by glycine betaine---corrinoid protein Co-methyltransferase: DEACI_1681, DEACI_4248, DEACI_1208, DEACI_1210, DEACI_1255, DEACI_1256, DEACI_1266, DEACI_1268, DEACI_1278.
- Glycine <=> L-2-Amino-3-oxobutanoic acid. Acetyl-CoA + Glycine <=> CoA + L-2-Amino-3-oxobutanoic acid (R00371, EC 2.3.1.29). Catalysed by glycine C-acetyltransferase: DEACI_1361.
- Glycine <=> L-Allothreonine. L-Allothreonine <=> Glycine + Acetaldehyde (R06171, EC 4.1.2.48). Catalysed by threonine aldolase: DEACI_3103.
- L-Threonine => 2-Oxobutanoate. L-Threonine <=> 2-Oxobutanoate + Ammonia (R00996, EC 4.3.1.19). Catalysed by threonine dehydratase: DEACI_0163.
- L-Serine <=> D-Serine (R00589, EC 5.1.1.10). Catalysed by amino-acid racemase: DEACI_2039, DEACI_3360.
- L-Serine => Phosphatidylserine. CDP-diacylglycerol + L-Serine <=> CMP + Phosphatidylserine (R01800, EC 2.7.8.8). Catalysed by CDP-diacylglycerol---serine O-phosphatidyltransferase: DEACI_1831.
- L-Serine => L-Tryptophan. L-Serine + Indoleglycerol phosphate <=> L-Tryptophan + D-Glyceraldehyde 3-phosphate + H2O (R02722, EC 4.2.1.20). Catalysed by tryptophan synthase alpha chain: DEACI_2714; tryptophan synthase beta chain: DEACI_2715.
- D-Glycerate => 2-Phospho-D-glycerate. D-Glycerate + ATP <=> 2-Phospho-D-glycerate + ADP (R08572, EC 2.7.1.165). Catalysed by glycerate 2-kinase: DEACI_3156; glycerate 2-kinase: DEACI_1533.
- 2-Phospho-D-glycerate <=> 3-Phospho-D-glycerate (R01518, EC 5.4.2.12). Catalysed by 2,3-bisphosphoglycerate-independent phosphoglycerate mutase: DEACI_0306.

This pathway is Glycine, serine and threonine metabolism - Acididesulfobacillus acetoxydans.
KEGG pathway aacx00260
Class: Metabolism > Amino acid metabolism

Serine is derived from 3-phospho-D-glycerate, an intermediate of glycolysis, and glycine is derived from serine. Threonine is an essential amino acid, which animals cannot synthesize. In bacteria and plants, threonine is derived from aspartate.

Modules complete in this genome
- Threonine biosynthesis, aspartate => homoserine => threonine (M00018)
- Betaine biosynthesis, choline => betaine (M00555)
- Glycine cleavage system (M00621)
